# Thhalv10014113m.g targets

Organism: Eutrema salsugineum
Source: PlantRegMap
Method: promoter scan with the factor's binding motif, no further support

Genes with the motif in their promoter (108):
Thhalv10000097m.g, Thhalv10000127m.g, Thhalv10000301m.g, Thhalv10000857m.g, Thhalv10000884m.g, Thhalv10001247m.g, Thhalv10001657m.g, Thhalv10002162m.g, Thhalv10002508m.g, Thhalv10002635m.g, Thhalv10002852m.g, Thhalv10002983m.g, Thhalv10003268m.g, Thhalv10003313m.g, Thhalv10005242m.g, Thhalv10005245m.g, Thhalv10005417m.g, Thhalv10005428m.g, Thhalv10005563m.g, Thhalv10005829m.g, Thhalv10005975m.g, Thhalv10006775m.g, Thhalv10007302m.g, Thhalv10008118m.g, Thhalv10008504m.g,
Thhalv10008681m.g, Thhalv10008824m.g, Thhalv10009170m.g, Thhalv10009438m.g, Thhalv10010398m.g, Thhalv10011187m.g, Thhalv10011335m.g, Thhalv10011346m.g, Thhalv10011751m.g, Thhalv10011754m.g, Thhalv10011776m.g, Thhalv10012237m.g, Thhalv10013132m.g, Thhalv10013140m.g, Thhalv10013256m.g, Thhalv10013423m.g, Thhalv10013523m.g, Thhalv10013847m.g, Thhalv10013945m.g, Thhalv10014197m.g, Thhalv10014577m.g, Thhalv10014629m.g, Thhalv10015054m.g, Thhalv10015323m.g, Thhalv10015456m.g,
Thhalv10015516m.g, Thhalv10015785m.g, Thhalv10015934m.g, Thhalv10015971m.g, Thhalv10015976m.g, Thhalv10016264m.g, Thhalv10017182m.g, Thhalv10017402m.g, Thhalv10017588m.g, Thhalv10017745m.g, Thhalv10017798m.g, Thhalv10017922m.g, Thhalv10018570m.g, Thhalv10018571m.g, Thhalv10018620m.g, Thhalv10018978m.g, Thhalv10019157m.g, Thhalv10019995m.g, Thhalv10020296m.g, Thhalv10020530m.g, Thhalv10020639m.g, Thhalv10020652m.g, Thhalv10020718m.g, Thhalv10020738m.g, Thhalv10021125m.g,
Thhalv10021188m.g, Thhalv10022879m.g, Thhalv10023014m.g, Thhalv10023487m.g, Thhalv10023530m.g, Thhalv10023552m.g, Thhalv10023706m.g, Thhalv10023745m.g, Thhalv10023876m.g, Thhalv10024238m.g, Thhalv10024549m.g, Thhalv10024575m.g, Thhalv10025166m.g, Thhalv10025228m.g, Thhalv10025251m.g, Thhalv10025267m.g, Thhalv10025778m.g, Thhalv10025896m.g, Thhalv10026255m.g, Thhalv10026259m.g, Thhalv10027160m.g, Thhalv10027312m.g, Thhalv10027418m.g, Thhalv10027443m.g, Thhalv10027502m.g,
Thhalv10027750m.g, Thhalv10028320m.g, Thhalv10028608m.g, Thhalv10028863m.g, Thhalv10028948m.g, Thhalv10029190m.g, Thhalv10029378m.g, Thhalv10029490m.g
